Glycerophospholipid metabolism - Clostridium pasteurianum DSM 525 = ATCC 6013
KEGG pathway cpat00564
Organism: Clostridium pasteurianum DSM 525 = ATCC 6013 (Prokaryotes > Bacteria > Clostridia > Clostridium)
Genes are placed on KEGG's reference pathway by orthology. The organism may not use every step.
Class: Metabolism > Lipid metabolism

[Phosphatidylethanolamine (PE) biosynthesis, PA => PS => PE (module M00093, complete in this genome)]
1. Phosphatidate => CDP-diacylglycerol. CTP + Phosphatidate <=> Diphosphate + CDP-diacylglycerol (R01799, EC 2.7.7.41). Catalysed by phosphatidate cytidylyltransferase: cdsA (CLPA_c20460).
2. CDP-diacylglycerol => Phosphatidylserine. CDP-diacylglycerol + L-Serine <=> CMP + Phosphatidylserine (R01800, EC 2.7.8.8). Catalysed by CDP-diacylglycerol---serine O-phosphatidyltransferase: pssA (CLPA_c13150).
3. Phosphatidylserine => Phosphatidylethanolamine. Phosphatidylserine <=> Phosphatidylethanolamine + CO2 (R02055, EC 4.1.1.65). Catalysed by phosphatidylserine decarboxylase: psd (CLPA_c00290).

[Further reactions]
- 1,2-Diacyl-sn-glycerol => Phosphatidate. ATP + 1,2-Diacyl-sn-glycerol <=> ADP + Phosphatidate (R02240, EC 2.7.1.107). Catalysed by diacylglycerol kinase (ATP): CLPA_c22990.
- Phosphatidylcholine => Choline phosphate + 1,2-Diacyl-sn-glycerol. Phosphatidylcholine + H2O <=> 1,2-Diacyl-sn-glycerol + Choline phosphate (R01312, EC 3.1.4.3). Catalysed by phospholipase C: CLPA_c15500.
- sn-Glycero-3-phosphocholine => sn-Glycerol 3-phosphate + Choline. sn-Glycero-3-phosphocholine + H2O <=> Choline + sn-Glycerol 3-phosphate (R01030, EC 3.1.4.46). Catalysed by glycerophosphoryl diester phosphodiesterase: CLPA_c05490, CLPA_c06210.
- sn-Glycerol 3-phosphate <=> Glycerone phosphate. sn-Glycerol 3-phosphate + NAD+ <=> Glycerone phosphate + NADH + H+ (R00842, EC 1.1.1.94). Catalysed by glycerol-3-phosphate dehydrogenase (NAD(P)+): gpsA (CLPA_c21140).
- 1-Acyl-sn-glycerol 3-phosphate => Phosphatidate. Phosphatidate + CoA <=> 1-Acyl-sn-glycerol 3-phosphate + Acyl-CoA (R02241, EC 2.3.1.51). Catalysed by 1-acyl-sn-glycerol-3-phosphate acyltransferase: CLPA_c13270, plsC (CLPA_c14660).
- Glycerone phosphate => sn-Glycerol 1-phosphate. sn-Glycerol 1-phosphate + NAD+ <=> Glycerone phosphate + NADH + H+ (R05679, EC 1.1.1.261). Catalysed by glycerol-1-phosphate dehydrogenase [NAD(P)+]: egsA (CLPA_c35790).
- Glycerone phosphate => sn-Glycerol 1-phosphate. sn-Glycerol 1-phosphate + NADP+ <=> Glycerone phosphate + NADPH + H+ (R05680, EC 1.1.1.261). Catalysed by glycerol-1-phosphate dehydrogenase [NAD(P)+]: egsA.
- sn-Glycerol 3-phosphate <=> Glycerone phosphate. sn-Glycerol 3-phosphate + NADP+ <=> Glycerone phosphate + NADPH + H+ (R00844, EC 1.1.1.94). Catalysed by glycerol-3-phosphate dehydrogenase (NAD(P)+): gpsA.
- sn-Glycerol 3-phosphate <=> Glycerone phosphate. sn-Glycerol 3-phosphate + FAD <=> Glycerone phosphate + FADH2 (R00848, EC 1.1.5.3). Catalysed by glycerol-3-phosphate dehydrogenase: CLPA_c23700.
- Phosphatidylethanolamine => Ethanolamine phosphate + 1,2-Diacyl-sn-glycerol. Phosphatidylethanolamine + H2O <=> 1,2-Diacyl-sn-glycerol + Ethanolamine phosphate (R02052, EC 3.1.4.3). Catalysed by phospholipase C: CLPA_c15500.
- Ethanolamine <=> Acetaldehyde. Ethanolamine <=> Acetaldehyde + Ammonia (R00749, EC 4.3.1.7). Catalysed by ethanolamine ammonia-lyase large subunit: eutB (CLPA_c29920); ethanolamine ammonia-lyase small subunit: eutC (CLPA_c29910); ethanolamine utilization protein EutA: eutA (CLPA_c29940).
- sn-Glycero-3-phosphoethanolamine => Ethanolamine + sn-Glycerol 3-phosphate. sn-Glycero-3-phosphoethanolamine + H2O <=> Ethanolamine + sn-Glycerol 3-phosphate (R01470, EC 3.1.4.46). Catalysed by glycerophosphoryl diester phosphodiesterase: CLPA_c05490, CLPA_c06210.
- CDP-diacylglycerol => Phosphatidylglycerophosphate. CDP-diacylglycerol + sn-Glycerol 3-phosphate <=> CMP + Phosphatidylglycerophosphate (R01801, EC 2.7.8.5). Catalysed by CDP-diacylglycerol---glycerol-3-phosphate 3-phosphatidyltransferase: CLPA_c08470, pgsA (CLPA_c20260).
- Phosphatidylglycerol => 1,2-Diacyl-sn-glycerol + 1,2-Diacyl-sn-glycerol. Phosphatidylglycerol + H2O <=> 1,2-Diacyl-sn-glycerol + sn-Glycerol 3-phosphate (R02027, EC 3.1.4.3). Catalysed by phospholipase C: CLPA_c15500.
- CDP-diacylglycerol + Phosphatidylglycerol => Cardiolipin. Phosphatidylglycerol + CDP-diacylglycerol <=> Cardiolipin + CMP (R02030, EC 2.7.8.41). Catalysed by cardiolipin synthase (CMP-forming): CLPA_c13730.
- Phosphatidylglycerol => Cardiolipin. 2 Phosphatidylglycerol <=> Cardiolipin + Glycerol (R07390, EC 2.7.8.-). Catalysed by cardiolipin synthase A/B: CLPA_c22420, clsA (CLPA_c29160).

[Modules complete in this genome]
- Phosphatidylethanolamine (PE) biosynthesis, PA => PS => PE (M00093)
